# Solute transport > primary active transport > V-type ATPase complex > peripheral V1 subcomplex > subunit B

Organism: Chenopodium quinoa
Source: MapMan bin assignment (PLAZA 5.0)

Genes assigned to this bin (3):
- LOC110732656 (V-type proton ATPase subunit B 2)
- LOC110730070 (V-type proton ATPase subunit B 2-like)
- LOC110730073 (V-type proton ATPase subunit B 2)

Identifier: 24.1.1.2.2
Parent bin: Solute transport > primary active transport > V-type ATPase complex > peripheral V1 subcomplex
